Organism: Bifidobacterium eulemuris. Proteins placed by automatic annotation (unreviewed entries).

Sub-pathway: AMP from ADP
Step 1 of 1: adenylate kinase (EC 2.7.4.3). Genes: adk (BE0216_05215, A0A261G376)
  AMP + ATP = 2 ADP [RHEA:12973]

Sub-pathway: AMP from adenine
Step 1 of 1: adenine phosphoribosyltransferase (EC 2.4.2.7). Genes: apt (BE0216_01770, A0A261GCL3)
  AMP + diphosphate = 5-phospho-alpha-D-ribose 1-diphosphate + adenine [RHEA:16609]

Pathway: AMP biosynthesis via salvage pathway (purine metabolism) in Bifidobacterium eulemuris.
